Reactions with no subsystem in Delftia sp. (strain Cs1-4) (part 4 of 7)
Subsystem of Path2Models BMID000000141343, a genome-scale metabolic model of Delftia sp. (strain Cs1-4). It holds 907 reactions and 875 genes.

- a cis,cis-delta17,35-C54:2-[acp] + a malonyl-[acp] ⇌ a cis,cis-delta19,37-3-oxo-C56:2-[acp] + CO(2) + holo-[acyl-carrier protein] in the intracellular. MNXR64055_i (EC 2.3.1.179), encoded by MetaCyc_GH2F_940_MONOMER or MetaCyc_GH2F_1370_MONOMER.
- a cis,cis-delta7,19-C38:2-[acp] + a malonyl-[acp] ⇌ a cis,cis-delta9,21-3-oxo-C40:2-[acp] + CO(2) + holo-[acyl-carrier protein] in the intracellular. MNXR64023_i (EC 2.3.1.179), encoded by MetaCyc_GH2F_940_MONOMER or MetaCyc_GH2F_1370_MONOMER.
- a cis,cis-delta11,29-C48:2-[acp] + a malonyl-[acp] ⇌ a cis,cis-delta13,31-3-oxo-C50:2-[acp] + CO(2) + holo-[acyl-carrier protein] in the intracellular. MNXR64010_i (EC 2.3.1.179), encoded by MetaCyc_GH2F_940_MONOMER or MetaCyc_GH2F_1370_MONOMER.
- a cis,cis-delta15,27-C46:2-[acp] + a malonyl-[acp] ⇌ a cis,cis-delta17,29-3-oxo-C48:2-[acp] + CO(2) + holo-[acyl-carrier protein] in the intracellular. MNXR64076_i (EC 2.3.1.179), encoded by MetaCyc_GH2F_940_MONOMER or MetaCyc_GH2F_1370_MONOMER.
- H(+) + a cis,cis-delta17,29-3-oxo-C48:2-[acp] + NADPH ⇌ a cis,cis-delta17,29-3-hydroxyC48:2-[acp] + NADP(+) in the intracellular. MNXR64079_i (EC 1.1.1.100), encoded by MetaCyc_GH2F_1368_MONOMER or MetaCyc_GH2F_44_MONOMER or MetaCyc_GH2F_269_MONOMER or MetaCyc_GH2F_273_MONOMER or MetaCyc_GH2F_802_MONOMER or MetaCyc_GH2F_1067_MONOMER or MetaCyc_GH2F_1240_MONOMER or MetaCyc_GH2F_1661_MONOMER or MetaCyc_GH2F_1996_MONOMER or MetaCyc_GH2F_2277_MONOMER or MetaCyc_GH2F_2341_MONOMER or MetaCyc_GH2F_2380_MONOMER or MetaCyc_GH2F_2395_MONOMER or MetaCyc_GH2F_2579_MONOMER or MetaCyc_GH2F_2643_MONOMER or MetaCyc_GH2F_3462_MONOMER or MetaCyc_GH2F_3482_MONOMER or MetaCyc_GH2F_4436_MONOMER or MetaCyc_GH2F_4675_MONOMER or MetaCyc_GH2F_4676_MONOMER or MetaCyc_GH2F_4929_MONOMER or MetaCyc_GH2F_4931_MONOMER or MetaCyc_GH2F_5648_MONOMER or MetaCyc_GH2F_5650_MONOMER or MetaCyc_GH2F_5888_MONOMER.
- H(+) + a 3-oxo-cis-vaccenoyl-[acp] + NADPH ⇌ a (R)-3-hydroxy-cis-vaccenoyl-[acp] + NADP(+) in the intracellular. MNXR23892_i (EC 1.1.1.100), encoded by MetaCyc_GH2F_1368_MONOMER.
- a (R)-3-hydroxy-cis-vaccenoyl-[acp] ⇌ a cis-vaccen-2-enoyl-[acp] + H2O in the intracellular. MNXR23893_i (EC 4.2.1.59), no gene assigned.
- H(+) + a cis-vaccen-2-enoyl-[acp] + NADPH ⇌ a cis-vaccenoyl-[acp] + NADP(+) in the intracellular. MNXR23894_i, no gene assigned.
- H(+) + cis-vaccenate + holo-[acyl-carrier protein] ⇌ a cis-vaccenoyl-[acp] + H2O in the intracellular. MNXR37890_i (EC 3.1.2.14), no gene assigned.
- H(+) + a cis-delta21-3-oxo-C40:1-[acp] + NADPH ⇌ a cis-delta21-3-hydroxyC40:1-[acp] + NADP(+) in the intracellular. MNXR64043_i (EC 1.1.1.100), encoded by MetaCyc_GH2F_1368_MONOMER.
- H(+) + NADPH + a 3-oxo-palmitoyl-[acp] ⇌ an (R)-3-hydroxypalmitoyl-[acp] + NADP(+) in the intracellular. MNXR23882_i (EC 1.1.1.100), encoded by MetaCyc_GH2F_1368_MONOMER.
- H2O + a trans hexadecenoyl-[acp] ⇌ an (R)-3-hydroxypalmitoyl-[acp] in the intracellular. MNXR20008_i (EC 4.2.1.59), no gene assigned.
- H(+) + a cis-delta11-3-oxo-C30:1-[acp] + NADPH ⇌ a cis-delta11-3-hydroxyC30:1-[acp] + NADP(+) in the intracellular. MNXR64021_i (EC 1.1.1.100), encoded by MetaCyc_GH2F_1368_MONOMER.
- H(+) + a cis-delta9-3-oxo-C28:1-[acp] + NADPH ⇌ a cis-delta9-3-hydroxyC28:1-[acp] + NADP(+) in the intracellular. MNXR64035_i (EC 1.1.1.100), encoded by MetaCyc_GH2F_1368_MONOMER.
- 2 H(+) + riboflavin + NADPH ⇌ H(+) + reduced riboflavin + NADP(+) in the intracellular. reduced-riboflavin:NADP+ oxidoreductase (EC 1.5.1.30, 1.5.1.41), encoded by MetaCyc_GH2F_40_MONOMER or MetaCyc_GH2F_47_MONOMER or MetaCyc_GH2F_2262_MONOMER or MetaCyc_GH2F_4175_MONOMER or MetaCyc_GH2F_4945_MONOMER.
- H(+) + a 2-alkenal + NADPH ⇌ an n-alkanal + NADP(+) in the intracellular. n-alkanal:NADP+ 2-oxidoreductase (EC 1.3.1.74), encoded by MetaCyc_GH2F_3460_MONOMER.
- H(+) + H(+) + apo-4'-lycopenoate + NADPH ⇌ apo-4'-lycopenal + H2O + NADP(+) in the intracellular. MNXR62516_i (EC 1.2.1.-), encoded by MetaCyc_GH2F_250_MONOMER or MetaCyc_GH2F_901_MONOMER or MetaCyc_GH2F_967_MONOMER or MetaCyc_GH2F_1998_MONOMER or MetaCyc_GH2F_3472_MONOMER.
- H(+) + benzoyl-CoA + dioxygen + NADPH ⇌ 2,3-dihydroxy-2,3-dihydrobenzoyl-CoA(4-) + NADP(+) in the intracellular. benzoyl-CoA,NADPH:oxygen oxidoreductase (2,3-hydroxylating) (EC 1.14.12.21), encoded by MetaCyc_GH2F_74_MONOMER.
- H(+) + H2O + 2,3-dihydroxy-2,3-dihydrobenzoyl-CoA(4-) ⇌ formate + 3,4-dehydroadipyl-CoA semialdehyde in the intracellular. MNXR37353_i (EC 4.1.2.44), encoded by MetaCyc_GH2F_75_MONOMER.
- H2O + NADP(+) + 3,4-dehydroadipyl-CoA semialdehyde ⇌ 2 H(+) + NADPH + cis-3,4-dehydroadipyl-CoA in the intracellular. MNXR62274_i (EC 1.2.1.77), no gene assigned.
- 2 H(+) + 2,3-didehydroadipoyl-CoA ⇌ cis-3,4-dehydroadipyl-CoA in the intracellular. MNXR63202_i, no gene assigned.
- H(+) + N(2)-formyl-N(1)-(5-phospho-D-ribosyl)glycinamide(2-) + ADP + phosphate ⇌ ATP + formate + N(1)-(5-phospho-D-ribosyl)glycinamide(1-) in the intracellular. glycinamide ribonucleotide transformylase (EC 2.1.2.-), encoded by MetaCyc_GH2F_1387_MONOMER.
- 2 H(+) + H2O + dioxygen + 4-Imidazolone-5-propanoate ⇌ NH4(+) + formate + 4-oxoglutaramate in the intracellular. MNXR63351_i, no gene assigned.
- H2O + formyl-isoglutamine ⇌ formate + L-isoglutamine in the intracellular. MNXR22864_i, no gene assigned.
- H(+) + a reduced hydrogenase 3 + CO(2) ⇌ an oxidized hydrogenase 3 + formate in the intracellular. MNXR22038_i, encoded by MetaCyc_GH2F_3384_MONOMER or MetaCyc_GH2F_3385_MONOMER or MetaCyc_GH2F_4858_MONOMER.
- 2 H(+) + a reduced hydrogenase 3 ⇌ an oxidized hydrogenase 3 + H2 in the intracellular. MNXR62576_i, no gene assigned.
- 2 H(+) + reduced ferredoxin ⇌ oxidized ferredoxin + H2 in the intracellular. hydrogen:ferredoxin oxidoreductase (EC 1.12.7.2, 1.12.99.-), no gene assigned.
- reduced ferredoxin + an oxidized plastocyanin ⇌ oxidized ferredoxin + hnu + a reduced plastocyanin in the intracellular. plastocyanin:ferredoxin oxidoreductase (light-dependent) (EC 1.97.1.12), no gene assigned.
- 2 plastoquinol-9 + dioxygen ⇌ 2 plastoquinone-9 + 2 H2O + 4 hnu in the intracellular. MNXR26753_i (EC 1.10.3.9), encoded by MetaCyc_GH2F_1460_MONOMER or MetaCyc_GH2F_1469_MONOMER.
- H(+) + plastoquinone-9 + NADPH ⇌ plastoquinol-9 + NADP(+) in the intracellular. MNXR62581_i (EC 1.6.5.2), encoded by MetaCyc_GH2F_3776_MONOMER.
- 2 H(+) + plastoquinol-9 + 2 an oxidized plastocyanin ⇌ 4 H(+) + plastoquinone-9 + 2 a reduced plastocyanin in the intracellular. Plastoquinol:oxidized-plastocyanin oxidoreductase (EC 1.10.9.1, 1.10.99.1), no gene assigned.
- H2O + aldehyde + NADP(+) ⇌ 2 H(+) + NADPH + fatty acid anion in the intracellular. aldehyde:NADP+ oxidoreductase (EC 1.2.1.4, 1.2.1.5), encoded by MetaCyc_GH2F_250_MONOMER or MetaCyc_GH2F_901_MONOMER or MetaCyc_GH2F_967_MONOMER or MetaCyc_GH2F_1998_MONOMER or MetaCyc_GH2F_3472_MONOMER.
- fatty acid anion + 1-alkyl-glycerone 3-phosphate ⇌ 1-acylglycerone 3-phosphate + fatty alcohol in the intracellular. MNXR61866_i (EC 2.5.1.26), encoded by MetaCyc_GH2F_5477_MONOMER.
- H2O + 1,2-diacyl-sn-glycerol ⇌ H(+) + 2-acylglycerol + fatty acid anion in the intracellular. 1,2-Diacyl-sn-glycerol acylhydrolase (EC 3.1.1.-, 3.1.1.3), no gene assigned.
- 2-acylglycerol ⇌ a monoacylglycerol in the intracellular. MNXR63184_i, no gene assigned.
- H2O + aldehyde + dioxygen ⇌ H(+) + hydrogen peroxide + fatty acid anion in the intracellular. Aldehyde:oxygen oxidoreductase (EC 1.2.3.1), encoded by MetaCyc_GH2F_703_MONOMER.
- H2O + monocarboxylic acid amide ⇌ H(+) + NH4(+) + fatty acid anion in the intracellular. Monocarboxylic acid amide amidohydrolase (EC 3.5.1.4), encoded by MetaCyc_GH2F_186_MONOMER or MetaCyc_GH2F_1186_MONOMER or MetaCyc_GH2F_1329_MONOMER or MetaCyc_GH2F_3992_MONOMER or MetaCyc_GH2F_4672_MONOMER or MetaCyc_GH2F_5020_MONOMER or MetaCyc_GH2F_5169_MONOMER or MetaCyc_GH2F_3214_MONOMER.
- H(+) + fatty acid anion + a primary alcohol ⇌ carboxylic ester + H2O in the intracellular. Carboxylic-ester hydrolase (EC 3.1.1.1), encoded by MetaCyc_GH2F_3518_MONOMER or MetaCyc_GH2F_4241_MONOMER.
- H2O + N-acyl-L-aspartic acid ⇌ L-aspartate(1-) + fatty acid anion in the intracellular. N-Acyl-L-aspartate amidohydrolase (EC 3.5.1.15), encoded by MetaCyc_GH2F_5793_MONOMER.
- ATP + fatty acid anion + protein polypeptide chain ⇌ diphosphate(3-) + AMP + an acyl-protein thioester in the intracellular. Acid:protein ligase (AMP-forming) (EC 6.2.1.19), encoded by MetaCyc_GH2F_2336_MONOMER.
- H2O + messenger RNA ⇌ diphosphate(3-) + an mRNA with a 5'-monophosphate in the intracellular. MNXR63929_i (EC 3.6.1.-), encoded by MetaCyc_GH2F_1146_MONOMER.
- diphosphate(3-) + AMP + a (R)-2-hydroxy straight chain 2,3,4-saturated fatty acyl CoA ⇌ CoA + ATP + a (R)-2-hydroxy straight chain 2,3,4-saturated fatty acid in the intracellular. MNXR64146_i (EC 6.2.1.-), no gene assigned.
- 2 H(+) + 2-Methyl-4-amino-5-hydroxymethylpyrimidine diphosphate + 2-(2-carboxy-4-methylthiazol-5-yl)ethyl phosphate ⇌ diphosphate(3-) + CO(2) + thiamine(1+) monophosphate(2-) in the intracellular. MNXR62640_i (EC 2.5.1.3), encoded by MetaCyc_GH2F_3532_MONOMER.
- H(+) + a hexanoyl-[acp] + malonyl-CoA ⇌ CoA + CO(2) + a 3-oxo-octanoyl-[acp] in the intracellular. MNXR63793_i (EC 2.3.1.41), encoded by MetaCyc_GH2F_1366_MONOMER or MetaCyc_GH2F_5325_MONOMER.
- CO(2) + a 3-oxo-octanoyl-[acp] + holo-[acyl-carrier protein] ⇌ a malonyl-[acp] + a hexanoyl-[acp] in the intracellular. MNXR37881_i (EC 2.3.1.41), no gene assigned.
- CO(2) + a 3-oxo-myristoyl-[acp] + holo-[acyl-carrier protein] ⇌ a dodecanoyl-[acp] + a malonyl-[acp] in the intracellular. MNXR37884_i (EC 2.3.1.41), no gene assigned.
- a cis,cis-delta5,23-C42:2-[acp] + a malonyl-[acp] ⇌ a cis,cis-delta7,25-3-oxo-C44:2-[acp] + CO(2) + holo-[acyl-carrier protein] in the intracellular. MNXR64048_i (EC 2.3.1.179), encoded by MetaCyc_GH2F_940_MONOMER or MetaCyc_GH2F_1370_MONOMER.
- a cis,cis-delta5,17-C36:2-[acp] + a malonyl-[acp] ⇌ a cis,cis-delta7,19-3-oxo-C38:2-[acp] + CO(2) + holo-[acyl-carrier protein] in the intracellular. MNXR64088_i (EC 2.3.1.179), encoded by MetaCyc_GH2F_940_MONOMER or MetaCyc_GH2F_1370_MONOMER.
- a malonyl-[acp] + a cis,cis-delta19-37-C56:2-[acp] ⇌ a cis,cis-delta21,39-3-oxo-C58:2-[acp] + CO(2) + holo-[acyl-carrier protein] in the intracellular. MNXR64071_i (EC 2.3.1.179), encoded by MetaCyc_GH2F_940_MONOMER or MetaCyc_GH2F_1370_MONOMER.
- CO(2) + a 3-oxoacyl-[acp] + holo-[acyl-carrier protein] ⇌ a malonyl-[acp] + acyl-[acyl-carrier protein] in the intracellular. MNXR61508_i (EC 2.3.1.41), encoded by MetaCyc_GH2F_1366_MONOMER or MetaCyc_GH2F_5325_MONOMER.
- CoA + CO(2) + a 3-oxo-behenoyl-[acp] ⇌ icosanoyl-CoA(4-) + a malonyl-[acp] in the intracellular. MNXR24531_i (EC 2.3.1.41), encoded by MetaCyc_GH2F_1366_MONOMER or MetaCyc_GH2F_5325_MONOMER.
- a cis,cis-delta11,29-3-oxo-C48:2-[acp] + CO(2) + holo-[acyl-carrier protein] ⇌ a cis,cis-delta9,27-C46:2-[acp] + a malonyl-[acp] in the intracellular. MNXR64082_i (EC 2.3.1.179), encoded by MetaCyc_GH2F_940_MONOMER or MetaCyc_GH2F_1370_MONOMER.
- CO(2) + an acetoacetyl-[acp] + holo-[acyl-carrier protein] ⇌ acetyl-[acyl-carrier protein] + a malonyl-[acp] in the intracellular. MNXR47463_i (EC 2.3.1.41), no gene assigned.
- CO(2) + a 3-oxo-dodecanoyl-[acp] + holo-[acyl-carrier protein] ⇌ a decanoyl-[acp] + a malonyl-[acp] in the intracellular. MNXR37883_i (EC 2.3.1.41), no gene assigned.
- H(+) + a decanoyl-[acp] + malonyl-CoA ⇌ CoA + CO(2) + a 3-oxo-dodecanoyl-[acp] in the intracellular. MNXR63795_i (EC 2.3.1.41), encoded by MetaCyc_GH2F_1366_MONOMER or MetaCyc_GH2F_5325_MONOMER.
- H(+) + 5'-S-methyl-5'-thioadenosine + N-(3-oxododecanoyl)homoserine lactone + holo-[acyl-carrier protein] ⇌ S-adenosyl-L-methionine + a 3-oxo-dodecanoyl-[acp] in the intracellular. MNXR62128_i (EC 2.3.1.184), no gene assigned.
- S-adenosyl-L-homocysteine + N7-methylguanine46 in tRNA ⇌ guanine46 in tRNA + S-adenosyl-L-methionine in the intracellular. MNXR24845_i (EC 2.1.1.33), encoded by MetaCyc_GH2F_2799_MONOMER.
- H(+) + 5'-S-methyl-5'-thioadenosine + an acyl-homoserine lactone + holo-[acyl-carrier protein] ⇌ S-adenosyl-L-methionine + acyl-[acyl-carrier protein] in the intracellular. MNXR61507_i (EC 2.3.1.184), encoded by MetaCyc_GH2F_1758_MONOMER.
- H(+) + NADH(2-) + a trans-2-enoyl-[acyl-carrier protein] ⇌ NAD(+) + acyl-[acyl-carrier protein] in the intracellular. acyl-[acyl-carrier-protein]:NAD+ oxidoreductase (EC 1.3.1.9), encoded by MetaCyc_GH2F_3823_MONOMER or MetaCyc_GH2F_5858_MONOMER.
- sn-glycerol 3-phosphate(2-) + acyl-[acyl-carrier protein] ⇌ 1-acyl-sn-glycerol 3-phosphate + holo-[acyl-carrier protein] in the intracellular. acyl-ACP:sn-glycerol-3-phosphate 1-O-acyltransferase (EC 2.3.1.15), encoded by MetaCyc_GH2F_2097_MONOMER.
- a 1,2-diacylglycerol-3-phosphate + holo-[acyl-carrier protein] ⇌ 1-acyl-sn-glycerol 3-phosphate + acyl-[acyl-carrier protein] in the intracellular. acyl-ACP:1-acyl-sn-glycerol-3-phosphate 2-O-acyltransferase (EC 2.3.1.51), no gene assigned.
- a cis,cis-delta7,25-C44:2-[acp] + a malonyl-[acp] ⇌ a cis,cis-delta9,27-3-oxo-C46:2-[acp] + CO(2) + holo-[acyl-carrier protein] in the intracellular. MNXR64069_i (EC 2.3.1.179), encoded by MetaCyc_GH2F_940_MONOMER or MetaCyc_GH2F_1370_MONOMER.
- H(+) + holo-[acyl-carrier protein] + malonyl-CoA ⇌ CoA + a malonyl-[acp] in the intracellular. MNXR62017_i (EC 2.3.1.39), encoded by MetaCyc_GH2F_1367_MONOMER.
- a cis-delta19-C38:1-[acp] + a malonyl-[acp] ⇌ a cis-delta21-3-oxo-C40:1-[acp] + CO(2) + holo-[acyl-carrier protein] in the intracellular. MNXR64018_i (EC 2.3.1.41), no gene assigned.
- CO(2) + a 3-oxo-hexanoyl-[acp] + holo-[acyl-carrier protein] ⇌ a butyryl-[acp] + a malonyl-[acp] in the intracellular. MNXR37880_i (EC 2.3.1.41), no gene assigned.
- H(+) + a butyryl-[acp] + malonyl-CoA ⇌ CoA + CO(2) + a 3-oxo-hexanoyl-[acp] in the intracellular. MNXR63792_i (EC 2.3.1.41), encoded by MetaCyc_GH2F_1366_MONOMER or MetaCyc_GH2F_5325_MONOMER.
- H(+) + 5'-S-methyl-5'-thioadenosine + N-(3-oxohexanoyl)homoserine lactone + holo-[acyl-carrier protein] ⇌ S-adenosyl-L-methionine + a 3-oxo-hexanoyl-[acp] in the intracellular. MNXR62127_i (EC 2.3.1.184), no gene assigned.
- H(+) + 5'-S-methyl-5'-thioadenosine + VAI-2 + holo-[acyl-carrier protein] ⇌ S-adenosyl-L-methionine + an octanoyl-[acp] in the intracellular. MNXR62130_i (EC 2.3.1.184), no gene assigned.
- holo-[acyl-carrier protein] + a [glycine-cleavage complex H protein] N6-octanoyl-L-lysine ⇌ an octanoyl-[acp] + glycine cleavage system lipoyl carrier in the intracellular. MNXR62757_i (EC 2.3.1.181), encoded by MetaCyc_GH2F_425_MONOMER.
- H(+) + 5'-S-methyl-5'-thioadenosine + AAI + holo-[acyl-carrier protein] ⇌ S-adenosyl-L-methionine + a 3-oxo-octanoyl-[acp] in the intracellular. MNXR62126_i (EC 2.3.1.184), no gene assigned.
- H(+) + 5'-S-methyl-5'-thioadenosine + N-butyryl-L-homoserine lactone + holo-[acyl-carrier protein] ⇌ S-adenosyl-L-methionine + a butyryl-[acp] in the intracellular. MNXR62129_i (EC 2.3.1.184), no gene assigned.
- H(+) + NADH(2-) + a crotonyl-[acp] ⇌ a butyryl-[acp] + NAD(+) in the intracellular. MNXR23948_i (EC 1.3.1.9), encoded by MetaCyc_GH2F_3823_MONOMER or MetaCyc_GH2F_5858_MONOMER.
- H(+) + NADH(2-) + a trans hex-2-enoyl-[acp] ⇌ a hexanoyl-[acp] + NAD(+) in the intracellular. MNXR23949_i (EC 1.3.1.9), no gene assigned.
- H(+) + NADH(2-) + a trans dodec-2-enoyl-[acp] ⇌ a dodecanoyl-[acp] + NAD(+) in the intracellular. MNXR23952_i (EC 1.3.1.9), no gene assigned.
- H(+) + a dodecanoyl-[acp] + malonyl-CoA ⇌ CoA + CO(2) + a 3-oxo-myristoyl-[acp] in the intracellular. MNXR63796_i (EC 2.3.1.41), encoded by MetaCyc_GH2F_1366_MONOMER or MetaCyc_GH2F_5325_MONOMER.
- a cis-delta7-C26:1-[acp] + a malonyl-[acp] ⇌ a cis-delta9-3-oxo-C28:1-[acp] + CO(2) + holo-[acyl-carrier protein] in the intracellular. MNXR64033_i (EC 2.3.1.41), no gene assigned.
- H2O + a palmitoyl-[acp] ⇌ H(+) + palmitate + holo-[acyl-carrier protein] in the intracellular. MNXR37887_i (EC 3.1.2.14), no gene assigned.
- a cis-Δ3-decenoyl-[acp] + a malonyl-[acp] ⇌ a 3-oxo-cis-Δ5-dodecenoyl-[acp] + CO(2) + holo-[acyl-carrier protein] in the intracellular. MNXR37931_i, no gene assigned.
- a 3-oxo-petroslinoyl-[acp] + CO(2) + holo-[acyl-carrier protein] ⇌ a Δ4-hexadecenoyl-[acp] + a malonyl-[acp] in the intracellular. MNXR37790_i, no gene assigned.
- CoA + CO(2) + an acetoacetyl-[acp] ⇌ acetyl-CoA(4-) + a malonyl-[acp] in the intracellular. MNXR19386_i (EC 2.3.1.180), encoded by MetaCyc_GH2F_4968_MONOMER.
- a 3-oxo-glutaryl-[acp] methyl ester + CoA + CO(2) ⇌ a malonyl-[acp] + malonyl-CoA methyl ester in the intracellular. MNXR62388_i (EC 2.3.1.180), encoded by MetaCyc_GH2F_4968_MONOMER.
- a biotinylated [BCCP dimer] + malonyl-CoA ⇌ a carboxylated-biotinylated [BCCP dimer] + acetyl-CoA(4-) in the intracellular. MNXR63875_i (EC 6.4.1.2), encoded by MetaCyc_GH2F_1394_MONOMER or MetaCyc_GH2F_4226_MONOMER.
- CoA + 3-oxoadipyl-CoA(5-) ⇌ acetyl-CoA(4-) + succinyl-CoA in the intracellular. MNXR63213_i (EC 2.3.1.174), encoded by MetaCyc_GH2F_1068_MONOMER.
- 3-oxo monocarboxylic acid + succinyl-CoA ⇌ 3-oxo-fatty acyl-CoA(4-) + succinate(2-) in the intracellular. MNXR61630_i (EC 2.8.3.5), encoded by MetaCyc_GH2F_2630_MONOMER or MetaCyc_GH2F_2631_MONOMER.
- CoA + 3-oxo-fatty acyl-CoA(4-) ⇌ acetyl-CoA(4-) + a 2,3,4-saturated fatty acyl CoA in the intracellular. MNXR61995_i (EC 2.3.1.16), encoded by MetaCyc_GH2F_2069_MONOMER or MetaCyc_GH2F_3508_MONOMER or MetaCyc_GH2F_5200_MONOMER or MetaCyc_GH2F_5255_MONOMER or MetaCyc_GH2F_5916_MONOMER.
- CoA + 4-methyl-3-oxoadipyl-CoA ⇌ acetyl-CoA(4-) + methylsuccinyl-CoA in the intracellular. MNXR20834_i (EC 2.3.1.174), encoded by MetaCyc_GH2F_1068_MONOMER.
- CoA + 4-hydroxybenzoyl-acetyl-CoA ⇌ acetyl-CoA(4-) + 4-hydroxybenzoyl-CoA(4-) in the intracellular. MNXR21332_i (EC 2.3.1.16), encoded by MetaCyc_GH2F_179_MONOMER or MetaCyc_GH2F_2069_MONOMER or MetaCyc_GH2F_3508_MONOMER or MetaCyc_GH2F_5200_MONOMER or MetaCyc_GH2F_5255_MONOMER or MetaCyc_GH2F_5916_MONOMER.
- H(+) + malonyl-CoA ⇌ CO(2) + acetyl-CoA(4-) in the intracellular. MNXR62018_i (EC 4.1.1.9), encoded by MetaCyc_GH2F_4055_MONOMER.
- H(+) + CoA + dTDP-4-acetamido-4,6-dideoxy-D-galactose ⇌ dTDP-4-amino-4,6-dideoxy-D-galactose + acetyl-CoA(4-) in the intracellular. TDPFUCACTRANS-RXN.c (EC 2.3.1.-, 2.3.1.210), no gene assigned.
- dTDP-4-amino-4,6-dideoxy-D-galactose + 2-oxoglutarate ⇌ dTDP-4-dehydro-6-deoxy-alpha-D-glucose + L-glutamate in the intracellular. dTDP-4-amino-4,6-dideoxy-D-galactose:2-oxoglutarate aminotransferase (EC 2.6.1.-, 2.6.1.59), no gene assigned.
- 2 H(+) + diphosphate(3-) + AMP + glutamyl-queuosine at position 34 of a tRNAAsp ⇌ ATP + L-glutamate + queuosine at position 34 of a tRNAAsp in the intracellular. MNXR63924_i (EC 2.4.1.-), encoded by MetaCyc_GH2F_2800_MONOMER.
- L-glutamate + N-acetylglutaminylglutamine amide ⇌ L-glutamine zwitterion + N-acetylglutaminylglutamine in the intracellular. MNXR63001_i, encoded by MetaCyc_GH2F_3147_MONOMER or MetaCyc_GH2F_3583_MONOMER or MetaCyc_GH2F_5954_MONOMER.
- 2-oxoglutarate + L-lysinium(1+) ⇌ allysine zwitterion + L-glutamate in the intracellular. L-Lysine:2-oxoglutarate 6-aminotransferase (EC 2.6.1.36), encoded by MetaCyc_GH2F_4583_MONOMER.
- H(+) + CoA + N(1)-acetylsperminium(3+) ⇌ acetyl-CoA(4-) + spermine(4+) in the intracellular. MNXR1597_i (EC 2.3.1.57, 2.6.1.29), encoded by MetaCyc_GH2F_1012_MONOMER or MetaCyc_GH2F_3950_MONOMER.
- H(+) + CoA + Aliphatic-N-Acetyl-Diamines ⇌ an aliphatic α,ω-diamine + acetyl-CoA(4-) in the intracellular. MNXR20296_i (EC 2.3.1.57), encoded by MetaCyc_GH2F_1012_MONOMER or MetaCyc_GH2F_3950_MONOMER.
- H(+) + CoA + N(1)-acetylspermidine ⇌ spermidine(3+) + acetyl-CoA(4-) in the intracellular. MNXR4886_i (EC 2.3.1.57), no gene assigned.
- H2O + 3-[(3aS,4S,5R,7aS)-5-hydroxy-7a-methyl-1-oxo-octahydro-1H-inden-4-yl]-3-oxopropanoyl-CoA ⇌ H(+) + 3-[(3aS,4S,5R,7aS)-5-hydroxy-7a-methyl-1-oxo-octahydro-1H-indene-4-carboxylate + acetyl-CoA(4-) in the intracellular. MNXR22346_i (EC 3.1.2.-), no gene assigned.
- CoA + 3-oxo-5,6-dehydrosuberyl-CoA ⇌ acetyl-CoA(4-) + 2,3-dehydroadipyl-CoA in the intracellular. MNXR63950_i (EC 2.3.1.16, 2.3.1.n11), encoded by MetaCyc_GH2F_1068_MONOMER.
- H2O + 2,3-dehydroadipyl-CoA ⇌ 3-hydroxyadipyl-CoA in the intracellular. MNXR63951_i (EC 4.2.1.17), encoded by MetaCyc_GH2F_89_MONOMER or MetaCyc_GH2F_197_MONOMER or MetaCyc_GH2F_519_MONOMER or MetaCyc_GH2F_637_MONOMER or MetaCyc_GH2F_1753_MONOMER or MetaCyc_GH2F_2057_MONOMER or MetaCyc_GH2F_2064_MONOMER or MetaCyc_GH2F_2381_MONOMER or MetaCyc_GH2F_3100_MONOMER or MetaCyc_GH2F_3774_MONOMER or MetaCyc_GH2F_3777_MONOMER or MetaCyc_GH2F_4051_MONOMER or MetaCyc_GH2F_4061_MONOMER or MetaCyc_GH2F_4343_MONOMER or MetaCyc_GH2F_4961_MONOMER or MetaCyc_GH2F_5081_MONOMER or MetaCyc_GH2F_5197_MONOMER or MetaCyc_GH2F_5252_MONOMER or MetaCyc_GH2F_5401_MONOMER or MetaCyc_GH2F_5816_MONOMER or MetaCyc_GH2F_28_MONOMER or MetaCyc_GH2F_4987_MONOMER.
- H(+) + 3-hydroxyadipyl-CoA ⇌ 3,6-lactone of 3-hydroxyadinyl-CoA + H2O in the intracellular. MNXR63203_i, no gene assigned.
- 3 H(+) + acetyl-CoA(4-) + 3-hydroxyadipyl-CoA ⇌ CoA + 2-[(1R,6S)-1,6-dihydroxycyclohexa-2,4-dien-1-yl]acetyl-coA + 2 H2O in the intracellular. MNXR55229_i, encoded by MetaCyc_GH2F_89_MONOMER or MetaCyc_GH2F_197_MONOMER or MetaCyc_GH2F_519_MONOMER or MetaCyc_GH2F_637_MONOMER or MetaCyc_GH2F_1753_MONOMER or MetaCyc_GH2F_2057_MONOMER or MetaCyc_GH2F_2064_MONOMER or MetaCyc_GH2F_2381_MONOMER or MetaCyc_GH2F_3100_MONOMER or MetaCyc_GH2F_3774_MONOMER or MetaCyc_GH2F_3777_MONOMER or MetaCyc_GH2F_4051_MONOMER or MetaCyc_GH2F_4061_MONOMER or MetaCyc_GH2F_4343_MONOMER or MetaCyc_GH2F_4961_MONOMER or MetaCyc_GH2F_5081_MONOMER or MetaCyc_GH2F_5197_MONOMER or MetaCyc_GH2F_5252_MONOMER or MetaCyc_GH2F_5401_MONOMER or MetaCyc_GH2F_5816_MONOMER.
- H(+) + NADH(2-) + acetyl-CoA(4-) + acetaldehyde ⇌ CoA + acetoin + NAD(+) in the intracellular. acetyl-CoA:acetoin O-acetyltransferase (EC 2.3.1.190), no gene assigned.
- H(+) + NADH(2-) + a trans-Δ2-decenoyl-[acp] ⇌ a decanoyl-[acp] + NAD(+) in the intracellular. MNXR23951_i (EC 1.3.1.9), no gene assigned.
- H(+) + NADH(2-) + a trans hexadecenoyl-[acp] ⇌ a palmitoyl-[acp] + NAD(+) in the intracellular. MNXR23954_i (EC 1.3.1.9), no gene assigned.
- H2O + 2 NAD(+) + UDP-N-acetyl-alpha-D-mannosamine ⇌ 3 H(+) + 2 NADH(2-) + UDP-N-acetyl-beta-D-mannosaminouronate in the intracellular. MNXR64215_i (EC 1.1.1.-), no gene assigned.
- H(+) + UDP + beta-D-ManNAcA-(1->4)-alpha-D-GlcNAc-1-diphospho-ditrans,octacis-undecaprenol ⇌ N-acetyl-D-glucosaminyldiphospho-ditrans,octacis-undecaprenol + UDP-N-acetyl-beta-D-mannosaminouronate in the intracellular. MNXR56888_i (EC 2.4.1.180), no gene assigned.
- UDP-N-acetyl-alpha-D-glucosamine(2-) + ditrans,octacis-undecaprenyl phosphate ⇌ N-acetyl-D-glucosaminyldiphospho-ditrans,octacis-undecaprenol + UMP(2-) in the intracellular. UDP-N-acetyl-D-glucosamine:undecaprenyl-phosphate N-acetyl-D-glucosamine phosphotransferase (EC 2.7.8.33), no gene assigned.
- ditrans,octacis-undecaprenyl phosphate + UDP-N-acetylmuramoyl-L-alanyl-γ-D-glutamyl-L-lysyl-D-alanine ⇌ N-acetylmuramoyl-L-alanyl-γ-D-glutamyl-L-lysyl- D-alanyl-diphosphoundecaprenol + UMP(2-) in the intracellular. MNXR37391_i (EC 2.7.8.13), encoded by MetaCyc_GH2F_5145_MONOMER.
- UDP-N-acetylmuramoyl-L-alanyl-gamma-D-glutamyl-L-lysyl-D-alanyl-D-alanine(3-) + ditrans,octacis-undecaprenyl phosphate ⇌ undecaprenyldiphosphonato-N-acetylmuramoyl-L-alanyl-D-gamma-glutamyl-L-lysyl-D-alanyl-D-alanine + UMP(2-) in the intracellular. MNXR36198_i (EC 2.7.8.13), encoded by MetaCyc_GH2F_5145_MONOMER.
- UDP-N-acetylmuramoyl-L-alanyl-D-glutamyl-6-carboxy-L-lysyl-D-alanyl-D-alanine + trans,octacis-decaprenyl phosphate ⇌ N-acetylmuramoyl-pentapeptide-diphospho-decaprenol + UMP(2-) in the intracellular. MNXR62269_i (EC 2.7.8.-), encoded by MetaCyc_GH2F_5145_MONOMER.
- H(+) + N-acetylglucosamine--N-acetylmuramyl-(pentapeptide) pyrophosphoryl-decaprenol + UDP ⇌ N-acetylmuramoyl-pentapeptide-diphospho-decaprenol + UDP-N-acetyl-alpha-D-glucosamine(2-) in the intracellular. MNXR62270_i (EC 2.4.1.227), encoded by MetaCyc_GH2F_5142_MONOMER.
- UMP(2-) + H2O ⇌ uridine + phosphate in the intracellular. RXN-14025, encoded by MetaCyc_GH2F_892_MONOMER or MetaCyc_GH2F_914_MONOMER.
- H2O + uridine ⇌ uracil + aldehydo-D-ribose in the intracellular. MNXR6175_i (EC 3.2.2.3), no gene assigned.
- H2O + cytidine ⇌ aldehydo-D-ribose + cytosine in the intracellular. MNXR5507_i (EC 3.2.2.-), no gene assigned.
- H2O + adenosine ⇌ adenine + aldehydo-D-ribose in the intracellular. MNXR20082_i (EC 3.2.2.7), no gene assigned.
- H(+) + ribose-1-arsenate + dihydrolipoate ⇌ lipoate + aldehydo-D-ribose + arsenite(1-) in the intracellular. MNXR22786_i, encoded by MetaCyc_GH2F_5021_MONOMER.
- beta-D-ribose ⇌ aldehydo-D-ribose in the intracellular. MNXR24255_i, no gene assigned.
- H2O + arsenite(1-) + an oxidized glutaredoxin ⇌ a reduced glutaredoxin + arsenate(2-) in the intracellular. MNXR24028_i (EC 1.20.4.1), encoded by MetaCyc_GH2F_5021_MONOMER.
- 2 glutathione + an oxidized glutaredoxin ⇌ glutathione disulfide(2-) + a reduced glutaredoxin in the intracellular. MNXR20655_i (EC 1.8.4.-), no gene assigned.
- adenine + 2'-(5''-triphosphoribosyl)-3'-dephospho-CoA ⇌ ATP + 3'-dephospho-CoA(2-) in the intracellular. ATP:3'-dephospho-CoA 5-triphosphoribosyltransferase (EC 2.7.8.25), encoded by MetaCyc_GH2F_4956_MONOMER.
- 2 H(+) + an epoxyqueuosine34 in tRNA + adenine + L-methionine zwitterion ⇌ a 7-aminomethyl-7-deazaguanosine34 in tRNA + S-adenosyl-L-methionine in the intracellular. MNXR24120_i (EC 2.4.99.17), encoded by MetaCyc_GH2F_5596_MONOMER.
- 7-ammoniomethyl-7-deazaguanine + a guanine34 in tRNA ⇌ a 7-aminomethyl-7-deazaguanosine34 in tRNA + guanine in the intracellular. MNXR63854_i (EC 2.4.2.29), encoded by MetaCyc_GH2F_500_MONOMER.
- H(+) + queuine + a guanine34 in tRNA ⇌ guanine + queuosine at position 34 of a tRNA in the intracellular. MNXR62085_i (EC 2.4.2.29), encoded by MetaCyc_GH2F_500_MONOMER.
- an epoxyqueuosine34 in tRNA ⇌ queuosine at position 34 of a tRNA in the intracellular. MNXR49556_i, encoded by MetaCyc_GH2F_1512_MONOMER.
- H(+) + S-adenosyl-L-homocysteine + a protein L-β-isoaspartate α-methyl ester ⇌ S-adenosyl-L-methionine + a [protein]-L-β-isoaspartate in the intracellular. MNXR19361_i (EC 2.1.1.77), encoded by MetaCyc_GH2F_1612_MONOMER or MetaCyc_GH2F_2895_MONOMER.
- uracil + an AP(apurinic or apyrimidinic) site created by glycosylic bond cleavage ⇌ a DNA with uracil in the intracellular. MNXR24137_i (EC 3.2.2.27), encoded by MetaCyc_GH2F_5847_MONOMER.
- H(+) + NADH(2-) + D-xylulose ⇌ D-arabinitol + NAD(+) in the intracellular. MNXR6821_i (EC 1.1.1.11), encoded by MetaCyc_GH2F_1039_MONOMER.
- H2O + octanal + NAD(+) ⇌ 2 H(+) + NADH(2-) + octanoate in the intracellular. MNXR20704_i (EC 1.2.1.3), encoded by MetaCyc_GH2F_250_MONOMER or MetaCyc_GH2F_901_MONOMER or MetaCyc_GH2F_967_MONOMER or MetaCyc_GH2F_1998_MONOMER or MetaCyc_GH2F_3472_MONOMER.
- 2 H(+) + NADH(2-) + 4-chlorosalicylate + dioxygen ⇌ CO(2) + H2O + 4-chlorocatechol + NAD(+) in the intracellular. MNXR24084_i (EC 1.14.13.1), encoded by MetaCyc_GH2F_3884_MONOMER or MetaCyc_GH2F_4864_MONOMER.
- 2 H(+) + NADH(2-) + 5-chlorosalicylate + dioxygen ⇌ CO(2) + H2O + 4-chlorocatechol + NAD(+) in the intracellular. MNXR24085_i (EC 1.14.13.1), encoded by MetaCyc_GH2F_3884_MONOMER or MetaCyc_GH2F_4864_MONOMER.
- 2 H(+) + urea-1-carboxylate + ADP + phosphate ⇌ urea + CO(2) + H2O + ATP in the intracellular. MNXR11510_i (EC 6.3.4.6), encoded by MetaCyc_GH2F_10_MONOMER.
- CO(2) + succinate(2-) + a [procollagen] trans 4-hyroxy-L-proline ⇌ 2-oxoglutarate + dioxygen + procollagen L-proline in the intracellular. MNXR36702_i (EC 1.14.11.2), encoded by MetaCyc_GH2F_1353_MONOMER.
- CO(2) + succinate(2-) + peptide-3-hydroxy-L-aspartate ⇌ a [protein]-L-aspartate + 2-oxoglutarate + dioxygen in the intracellular. MNXR62060_i (EC 1.14.11.16), encoded by MetaCyc_GH2F_3578_MONOMER.
- 2 H(+) + a [2-oxoglutarate dehydrogenase E2 protein] N6-lipoyl-L-lysine + 2-oxoglutarate ⇌ a [2-oxoglutarate dehydrogenase E2 protein] N6-S-succinyldihydrolipoyl-L-lysine + CO(2) in the intracellular. MNXR19607_i (EC 1.2.4.2), encoded by MetaCyc_GH2F_3380_MONOMER.
- H(+) + a [2-oxoglutarate dehydrogenase E2 protein] N6-dihydrolipoyl-L-lysine + succinyl-CoA ⇌ CoA + a [2-oxoglutarate dehydrogenase E2 protein] N6-S-succinyldihydrolipoyl-L-lysine in the intracellular. MNXR63852_i (EC 2.3.1.61), encoded by MetaCyc_GH2F_3379_MONOMER.
- H(+) + 3-methyl-2-oxobutanoate ⇌ CO(2) + isobutyraldehyde in the intracellular. MNXR22886_i (EC 4.1.1.72), no gene assigned.
- H(+) + pyruvate + a [pyruvate dehydrogenase E2 protein] N6-lipoyl-L-lysine ⇌ CO(2) + a [pyruvate dehydrogenase E2 protein] N6-S-acetyldihydrolipoyl-L-lysine in the intracellular. MNXR24112_i (EC 1.2.4.1), encoded by MetaCyc_GH2F_2871_MONOMER or MetaCyc_GH2F_4238_MONOMER.
- Thiamine diphosphate + a [pyruvate dehydrogenase E2 protein] N6-S-acetyldihydrolipoyl-L-lysine ⇌ a [pyruvate dehydrogenase E2 protein] N6-lipoyl-L-lysine + 2-Hydroxyethyl-ThPP in the intracellular. MNXR62612_i, encoded by MetaCyc_GH2F_2871_MONOMER or MetaCyc_GH2F_4238_MONOMER.
- H(+) + NADH(2-) + a [pyruvate dehydrogenase E2 protein] N6-lipoyl-L-lysine ⇌ a [pyruvate dehydrogenase E2 protein] N6-dihydrolipoyl-L-lysine + NAD(+) in the intracellular. MNXR24110_i (EC 1.8.1.4), encoded by MetaCyc_GH2F_2873_MONOMER.
- CoA + a [pyruvate dehydrogenase E2 protein] N6-S-acetyldihydrolipoyl-L-lysine ⇌ a [pyruvate dehydrogenase E2 protein] N6-dihydrolipoyl-L-lysine + acetyl-CoA(4-) in the intracellular. MNXR24111_i (EC 2.3.1.12), encoded by MetaCyc_GH2F_2872_MONOMER.
- CoA + 3-oxodecanoyl-CoA ⇌ acetyl-CoA(4-) + octanoyl-CoA(4-) in the intracellular. MNXR63113_i (EC 2.3.1.16), no gene assigned.
- 2 H2O + acetyl-CoA(4-) ⇌ 5 H(+) + CoA + glyoxylate in the intracellular. MNXR22522_i, no gene assigned.